Solute transport > carrier-mediated transport > MFS superfamily > OCT family > organic cation transporter (OCT)
Physcomitrium patens, MapMan bin assignment (MapMan store resource 542)

Identifier: 24.2.2.3.2
Parent bin: Solute transport > carrier-mediated transport > MFS superfamily > OCT family

Genes assigned to this bin (2):
- pp3c21_18700v3.1
- pp3s32_530v3.1
